Purine synthesis in Anaerotruncus colihominis ERR1022453
Subsystem of AGORA2 Anaerotruncus colihominis ERR1022453, a genome-scale metabolic model of Anaerotruncus colihominis ERR1022453, version 2.01. It holds 11 reactions and 9 genes.

reaction | equation | compartment | EC | gene rule | PMID
ADSL1r: adenylsuccinate lyase | N6-(1,2-Dicarboxyethyl)-AMP ⇌ AMP + Fumarate | cytosol | 4.3.2.2 | ERR1022453.contigs.RAST.CDS.2200 | -
ADSL2r: adenylosuccinate lyase | (S)-2-[5-Amino-1-(5-phospho-D-ribosyl)imidazole-4-carboxamido]succinate ⇌ 5-Amino-1-(5-Phospho-D-ribosyl)imidazole-4-carboxamide + Fumarate | cytosol | 4.3.2.2 | ERR1022453.contigs.RAST.CDS.2200 | -
AICART: Phosphoribosylaminoimidazolecarboxamide Formyltransferase | 10-Formyltetrahydrofolate + 5-Amino-1-(5-Phospho-D-ribosyl)imidazole-4-carboxamide ⇌ 5-Formamido-1-(5-phospho-D-ribosyl)imidazole-4-carboxamide + 5,6,7,8-Tetrahydrofolate | cytosol | 2.1.2.3 | ERR1022453.contigs.RAST.CDS.1801 and ERR1022453.contigs.RAST.CDS.1801 | -
IMPC: IMP Cyclohydrolase | H2O + IMP ⇌ 5-Formamido-1-(5-phospho-D-ribosyl)imidazole-4-carboxamide | cytosol | 2.1.2.3, 3.5.4.10 | ERR1022453.contigs.RAST.CDS.1801 and ERR1022453.contigs.RAST.CDS.1801 | -
GLUPRT: Glutamine Phosphoribosyldiphosphate Amidotransferase | L-glutamine + H2O + 5-Phospho-alpha-D-ribose 1-diphosphate → L-glutamate + Diphosphate + 5-Phospho-beta-D-ribosylamine | cytosol | 2.4.2.14 | ERR1022453.contigs.RAST.CDS.1797 | -
PRAGS: phosphoribosylglycinamide synthetase | ATP + Glycine + 5-Phospho-beta-D-ribosylamine → ADP + N1-(5-Phospho-D-ribosyl)glycinamide + H+ + phosphate | cytosol | 6.3.4.13 | ERR1022453.contigs.RAST.CDS.1802 | -
GARFTi: phosphoribosylglycinamide formyltransferase, irreversible | 10-Formyltetrahydrofolate + N1-(5-Phospho-D-ribosyl)glycinamide → N2-Formyl-N1-(5-phospho-D-ribosyl)glycinamide + H+ + 5,6,7,8-Tetrahydrofolate | cytosol | 2.1.2.2 | ERR1022453.contigs.RAST.CDS.1799 | -
PRFGS: Phosphoribosylformylglycinamidine Synthase | ATP + N2-Formyl-N1-(5-phospho-D-ribosyl)glycinamide + L-glutamine + H2O → ADP + 2-(Formamido)-N1-(5-phospho-D-ribosyl)acetamidine + L-glutamate + H+ + phosphate | cytosol | 6.3.5.3 | ERR1022453.contigs.RAST.CDS.1320 and ERR1022453.contigs.RAST.CDS.1320 and unknown gene | -
PRAIS: phosphoribosylaminoimidazole synthase | ATP + 2-(Formamido)-N1-(5-phospho-D-ribosyl)acetamidine → ADP + 5-amino-1-(5-phospho-D-ribosyl)imidazole + 2 H+ + phosphate | cytosol | 6.3.3.1 | ERR1022453.contigs.RAST.CDS.1798 | -
AIRC4: Phosphoribosylaminoimidazole carboxylase | 5-amino-1-(5-phospho-D-ribosyl)imidazole + ATP + Bicarbonate → 5-amino-1-(5-phospho-D-ribosyl)imidazole-4-carboxylate + ADP + H+ + phosphate | cytosol | 4.1.1.21 | unknown gene and ERR1022453.contigs.RAST.CDS.1795 | -
PRASCSi: phosphoribosylaminoimidazolesuccinocarboxamide synthase | 5-amino-1-(5-phospho-D-ribosyl)imidazole-4-carboxylate + L-aspartate + ATP → (S)-2-[5-Amino-1-(5-phospho-D-ribosyl)imidazole-4-carboxamido]succinate + ADP + H+ + phosphate | cytosol | 6.3.2.6 | ERR1022453.contigs.RAST.CDS.1796 | -

Genes: ERR1022453.contigs.RAST.CDS.2200, ERR1022453.contigs.RAST.CDS.1801, ERR1022453.contigs.RAST.CDS.1795, ERR1022453.contigs.RAST.CDS.1799, ERR1022453.contigs.RAST.CDS.1797, ERR1022453.contigs.RAST.CDS.1802, ERR1022453.contigs.RAST.CDS.1798, ERR1022453.contigs.RAST.CDS.1796, ERR1022453.contigs.RAST.CDS.1320